Betaine biosynthesis via choline pathway in Vreelandella songnenensis

Class: Amine and polyamine biosynthesis. Proteins placed by automatic annotation (unreviewed entries).

Sub-pathway: betaine from betaine aldehyde
Step 1 of 1: betaine-aldehyde dehydrogenase (EC 1.2.1.8); choline dehydrogenase (EC 1.1.99.1). Genes: betA (B0H98_102303, A0A2T0V6I7)
  betaine aldehyde + NAD(+) + H2O = glycine betaine + NADH + 2 H(+) [RHEA:15305]
  choline + A = betaine aldehyde + AH2 [RHEA:17433]
Step 1 of 1: betaine-aldehyde dehydrogenase (EC 1.2.1.8). Genes: betB (B0H98_102302, A0A2T0V6H1)
  betaine aldehyde + NAD(+) + H2O = glycine betaine + NADH + 2 H(+) [RHEA:15305]
  betaine aldehyde + NADP(+) + H2O = glycine betaine + NADPH + 2 H(+) [RHEA:30067]

Not placed at a step:
Other members. Genes: betI (B0H98_102301, A0A2T0V6F2)
